L-valine biosynthesis in Marinobacter zhejiangensis

Class: Amino-acid biosynthesis. Proteins placed by automatic annotation (unreviewed entries).

Sub-pathway: L-valine from pyruvate
Step 1 of 4: acetolactate synthase (EC 2.2.1.6). Genes: SAMN04487963_1327 (A0A1I4NEL6), SAMN04487963_3052 (A0A1I4S798), SAMN04487963_3053 (A0A1I4S7E5)
  2 pyruvate + H(+) = (2S)-2-acetolactate + CO2 [RHEA:25249]
Step 2 of 4: ketol-acid reductoisomerase (NADP(+)) (EC 1.1.1.86); ketol-acid reductoisomerase [NAD(P)(+)] (EC 1.1.1.383). Genes: ilvC (SAMN04487963_3051, A0A1I4S6M5)
  (2R)-2,3-dihydroxy-3-methylbutanoate + NADP(+) = (2S)-2-acetolactate + NADPH + H(+) [RHEA:22068]
  (2R,3R)-2,3-dihydroxy-3-methylpentanoate + NADP(+) = (S)-2-ethyl-2-hydroxy-3-oxobutanoate + NADPH + H(+) [RHEA:13493]
Step 3 of 4: dihydroxy-acid dehydratase (EC 4.2.1.9). Genes: ilvD (SAMN04487963_3566, A0A1I4TD54)
  (2R)-2,3-dihydroxy-3-methylbutanoate = 3-methyl-2-oxobutanoate + H2O [RHEA:24809]
  (2R,3R)-2,3-dihydroxy-3-methylpentanoate = (S)-3-methyl-2-oxopentanoate + H2O [RHEA:27694]
Step 4 of 4: branched-chain-amino-acid transaminase (EC 2.6.1.42). Genes: ilvE (SAMN04487963_3153, A0A1I4SD11)
  L-leucine + 2-oxoglutarate = 4-methyl-2-oxopentanoate + L-glutamate [RHEA:18321]
  L-isoleucine + 2-oxoglutarate = (S)-3-methyl-2-oxopentanoate + L-glutamate [RHEA:24801]
  L-valine + 2-oxoglutarate = 3-methyl-2-oxobutanoate + L-glutamate [RHEA:24813]
